Purine nucleoside salvage in Nitrosomonas cryotolerans ATCC 49181

Class: Purine metabolism. Proteins placed by automatic annotation (unreviewed entries).

Member: purine-nucleoside phosphorylase (EC 2.4.2.1). Genes: SAMN02743940_1514 (A0A1N6I377)
  a purine D-ribonucleoside + phosphate = a purine nucleobase + alpha-D-ribose 1-phosphate [RHEA:19805]
